Protein biosynthesis > ribosome biogenesis > large ribosomal subunit (LSU) > LSU processome > pre-60S ribosomal subunit nuclear export > export factor (MRT4)
Dioscorea dumetorum, MapMan bin assignment (PLAZA 5.0)

Identifier: 17.1.2.2.2.6
Parent bin: Protein biosynthesis > ribosome biogenesis > large ribosomal subunit (LSU) > LSU processome > pre-60S ribosomal subunit nuclear export

Genes assigned to this bin (2):
- DDU412G0006
- DDU440G0034
